Organism: Desulfofundulus australicus DSM 11792. Proteins placed by automatic annotation (unreviewed entries).

Sub-pathway: L-threonine from L-aspartate
Step 1 of 5: aspartate kinase (EC 2.7.2.4). Genes: SAMN02745218_00513 (A0A1M4UN03), SAMN02745218_01645 (A0A1M4ZLX1)
  L-aspartate + ATP = 4-phospho-L-aspartate + ADP [RHEA:23776]
Step 2 of 5: aspartate-semialdehyde dehydrogenase (EC 1.2.1.11). Genes: asd (SAMN02745218_00514, A0A1M4UMU6)
  L-aspartate 4-semialdehyde + phosphate + NADP(+) = 4-phospho-L-aspartate + NADPH + H(+) [RHEA:24284]
Step 3 of 5: homoserine dehydrogenase (EC 1.1.1.3). Genes: SAMN02745218_00756 (A0A1M4VVJ6)
  L-homoserine + NADP(+) = L-aspartate 4-semialdehyde + NADPH + H(+) [RHEA:15761]
Step 4 of 5: homoserine kinase (EC 2.7.1.39). Genes: thrB (SAMN02745218_00755, A0A1M4VVA0)
  L-homoserine + ATP = O-phospho-L-homoserine + ADP + H(+) [RHEA:13985]
Step 5 of 5: threonine synthase (EC 4.2.3.1). Genes: SAMN02745218_00299 (A0A1M4TGP0)
  O-phospho-L-homoserine + H2O = L-threonine + phosphate [RHEA:10840]

Pathway: L-threonine biosynthesis (amino-acid biosynthesis) in Desulfofundulus australicus DSM 11792.
